Propanoate metabolism in Candidatus Filomicrobium marinum
Subsystem of KBase model GCF_000981545.1, a genome-scale metabolic model of Candidatus Filomicrobium marinum. It holds 6 reactions and 9 genes.
The model file names no subsystems; reactions are grouped by the subsystem or pathway that their identifiers have in BiGG, VMH, KEGG or MetaCyc, so a group may be only a fragment of its pathway.

1. 2-Methyl-3-oxopropanoate:NAD+ oxidoreductase (CoA-propanoylating), EC 1.2.1.27
   NAD + CoA + 3-Oxo-2-methylpropanoate <=> NADH + CO2 + Propionyl-CoA  (cytosol)
   Genes: YBN1229_RS18355
   KEGG R00922

2. propanoyl-CoA:phosphate propanoyltransferase, EC 2.3.1.-, 2.3.1.222, 2.3.1.8
   Phosphate + Propionyl-CoA <=> CoA + Propionyl phosphate  (cytosol)
   Genes: YBN1229_RS12265 and YBN1229_RS17375 and YBN1229_RS15510
   KEGG R00921

3. ATP:propanoate phosphotransferase, EC 2.7.2.1, 2.7.2.15
   ATP + Propionate <=> ADP + Propionyl phosphate  (cytosol)
   Genes: YBN1229_RS12260 and YBN1229_RS17380
   KEGG R01353

4. Propanoate:CoA ligase (ADP-forming), EC 6.2.1.13
   ATP + CoA + Propionate <=> ADP + Phosphate + Propionyl-CoA  (cytosol)
   Genes: YBN1229_RS00650 and YBN1229_RS14845 and YBN1229_RS05395
   KEGG R00920

5. ATP:propanoate adenylyltransferase, EC 6.2.1.1, 6.2.1.17
   PPi + Propionyladenylate => ATP + Propionate  (cytosol)
   Genes: YBN1229_RS00650 and YBN1229_RS14845 and YBN1229_RS05395
   KEGG R01354

6. Propionyladenylate:CoA propionyltransferase, EC 6.2.1.1, 6.2.1.17
   CoA + Propionyladenylate => AMP + H+ + Propionyl-CoA  (cytosol)
   Genes: YBN1229_RS00650 and YBN1229_RS14845 and YBN1229_RS05395
   KEGG R00926

Genes: YBN1229_RS18355, YBN1229_RS12265, YBN1229_RS17375, YBN1229_RS15510, YBN1229_RS00650, YBN1229_RS14845, YBN1229_RS05395, YBN1229_RS12260, YBN1229_RS17380